Alpha-ribazole biosynthesis in Afifella marina DSM 2698

Class: Nucleoside biosynthesis. Proteins placed by automatic annotation (unreviewed entries).

Sub-pathway: alpha-ribazole from 5,6-dimethylbenzimidazole
Step 1 of 2: nicotinate-nucleotide--dimethylbenzimidazole phosphoribosyltransferase (EC 2.4.2.21). Genes: cobT (SAMN03080610_00806, A0A1G5MMF7)
  5,6-dimethylbenzimidazole + nicotinate beta-D-ribonucleotide = alpha-ribazole 5'-phosphate + nicotinate + H(+) [RHEA:11196]
